Organism: Pseudomonas pohangensis. Proteins placed by automatic annotation (unreviewed entries).

Sub-pathway: L-homocysteine from S-adenosyl-L-homocysteine
Step 1 of 1: adenosylhomocysteinase (EC 3.13.2.1). Genes: SAMN05216296_2998 (A0A1H2HGX7)
  S-adenosyl-L-homocysteine + H2O = L-homocysteine + adenosine [RHEA:21708]

Pathway: L-homocysteine biosynthesis (amino-acid biosynthesis) in Pseudomonas pohangensis.
